# Glycosaminoglycan degradation - Nannochloropsis gaditana
KEGG pathway ngd00531
Organism: Nannochloropsis gaditana (Eukaryotes > Protists > Stramenopiles > Eustigmatophytes)
Derived from the reference map by orthology, which does not show that the pathway is active here.
Class: Metabolism > Glycan biosynthesis and metabolism

[Reactions]
  (GlcA)2 (GlcN)1 (GlcNAc)1 (LIdoA)1 (S)4 => (GlcA)2 (GlcN)1 (GlcNAc)1 (LIdoA)1 (S)3. G13034 + H2O <=> G13035 + Sulfate (R07812, EC 3.1.6.13). Catalysed by iduronate 2-sulfatase: IDS (NGA_0701900).
  (GalNAc)2 (GlcA)1 (LIdoA)1 (S)3 => (GalNAc)2 (GlcA)1 (LIdoA)1 (S)2. G13041 + H2O <=> G13042 + Sulfate (R07821, EC 3.1.6.13). Catalysed by iduronate 2-sulfatase: IDS.
  (GalNAc)2 (GlcA)1 (S)2 => (GalNAc)2 (GlcA)1 (S)1. G12336 + H2O <=> G13043 + Sulfate (R07823, EC 3.1.6.12). Catalysed by arylsulfatase B: ARSB (NGA_0431202), ARSB (NGA_0431201).
